RNA processing > pre-mRNA splicing > spliceosome-associated non-snRNP factor activities > splicing factor (SR30/34)
Ceratophyllum demersum, MapMan bin assignment (PLAZA 5.0)

Identifier: 16.2.6.1
Parent bin: RNA processing > pre-mRNA splicing > spliceosome-associated non-snRNP factor activities

Genes assigned to this bin (2):
- CDE02G4376
- CDE08G0409
